Polypeptide chain elongation in Helicobacter enhydrae

Class: Protein biosynthesis. Proteins placed by automatic annotation (unreviewed entries).

Other members. Genes: efp (BBW65_01300, A0A1B1U498)
